Organism: Ceratophyllum demersum
Source: MapMan bin assignment (PLAZA 5.0)

Genes assigned to this bin (1):
- CDE06G2557

MapMan bin: Cell wall organisation > hemicellulose > xylan > biosynthesis > glucuronosyltransferase activities > glucuronoxylan glucuronosyltransferase (IRX7)
Identifier: 21.2.2.1.2.2
Parent bin: Cell wall organisation > hemicellulose > xylan > biosynthesis > glucuronosyltransferase activities
